1,6-anhydro-N-acetylmuramate degradation in Rhodanobacter glycinis

Class: Amino-sugar metabolism. Proteins placed by automatic annotation (unreviewed entries).

Member: anhydro-N-acetylmuramic acid kinase (EC 2.7.1.170). Genes: anmK (SAMN05192579_11369, A0A1I4EPC4), anmK (EAH88_08315, A0A502CD12)
  1,6-anhydro-N-acetyl-beta-muramate + ATP + H2O = N-acetyl-D-muramate 6-phosphate + ADP + H(+) [RHEA:24952]
